Cadherin signaling - Apodemus sylvaticus (European woodmouse)
KEGG pathway asyl04519
Organism: Apodemus sylvaticus (European woodmouse) (Eukaryotes > Animals > Mammals > Rodents)
Derived from the reference map by orthology, which does not show that the pathway is active here.

## Interactions and regulation (reference wiring, genes placed by orthology)
- The complex of Wasf1 + Abi2/127675588 [ABI2] + Brk1/127683771 [C3ORF10] + Nckap1l/Nckap1 + Cyfip1/Cyfip2 activates Arpc5l group (Arpc5l, Arpc5, Arpc4, Arpc3, Arpc1b, Arpc1a, Actr3b, Actr3, Actr2, Arpc2, 127677663 [ARPC5]).
- Arpc5l group activates Actb/Actg1.
- Wnt16 group (Wnt16, Wnt4, Wnt1, Wnt2, Wnt2b, Wnt5b, Wnt5a, Wnt6, Wnt7b, Wnt7a, Wnt10b, Wnt10a, Wnt11, Wnt9a, Wnt9b) activates the complex of Lrp6/Lrp5 + Fzd9 group (Fzd9, Fzd10, Fzd2, Fzd8, Fzd5, Fzd3, Fzd1, Fzd7, Fzd4, Fzd6).
- The complex of Lrp6/Lrp5 + Fzd9 group activates Dvl3/Dvl1/Dvl2.
- Dvl3/Dvl1/Dvl2 inhibits the complex of Gsk3b + Axin1/Axin2 + Apc/Apc2.
- Cdh2 group (Cdh2, Cdh3, Cdh4, Cdh5, Cdh7, Cdh11, Cdh12, Cdh13, Cdh15, Cdh16, Cdh17, Cdh20, Cdh19, Cdh26, Cdh23, Cdh1) dissociates from Ctnnd1/Ctnnd2 and Ctnnb1.
- Ctnnd1/Ctnnd2 activates Vav3/Vav2/Vav1.
- Ctnnd1/Ctnnd2 inhibits Rhoa/127678704 [RHOA].
- Vav3/Vav2/Vav1 activates Cdc42/127680236 [CDC42] and Rac1/Rac2/Rac3.
- Rhoa/127678704 [RHOA] activates Rock1/Rock2.
- Rock1/Rock2 indirectly activates Chuk/Ikbkb/Ikbkg.
- Chuk/Ikbkb/Ikbkg phosphorylates Nfkbia.
- Nfkbia dissociates from the complex of Nfkb1 + Rela.
- Ctnnb1 indirectly activates Ctnnb1.
- Ctnnb1 dissociates from Ctnna1/Ctnna3/Ctnna2.
- Ctnnb1 activates the complex of Lef1 group (Lef1, Tcf7, Tcf7l2, Tcf7l1) + Ep300/Crebbp.
- Ctnna1/Ctnna3/Ctnna2 inhibits Chuk/Ikbkb/Ikbkg.
- Gsk3b inhibits Ctnnb1 by phosphorylation.
- The complex of Pcdhac1 group (Pcdhac1, 127663657 [PCDHA], 127663658 [PCDHA], 127663731 [PCDHA], 127663769 [PCDHA], 127664101 [PCDHA], 127664102 [PCDHA], 127664103 [PCDHA], 127664104 [PCDHA], 127664105 [PCDHA], 127664106 [PCDHA], 127664107 [PCDHA], 127664108 [PCDHA]) + 127663802 [PCDHB]/127663804 [PCDHB] inhibits Ptk2b and Ptk2.
- Ptk2b inhibits Rac1/Rac2/Rac3.
- Ptk2b inhibits Gsk3b by phosphorylation.
- Rac1/Rac2/Rac3 activates Wasf1.
- Axin1/Axin2 activates the complex of Gsk3b + Apc/Apc2 + Csnk1a1.
- Ppp1r1b inhibits Ppp1cc/Ppp1cb/Ppp1ca.
- Cdh2 group binds Ctnnb1, Jup and Ctnnd1/Ctnnd2.
- Cdh2 group activates Egfr/Erbb2, Fgfr1, Met, Flt4/Kdr, Igf1r and Pdgfra/Pdgfrb.
- Ctnnd1/Ctnnd2 activates Arhgap35.
- Arhgap35 inhibits Rhoa/127678704 [RHOA].
- Jup binds Ctnna1/Ctnna3/Ctnna2.
- Ctnna1/Ctnna3/Ctnna2 binds Wtip/Limd1/Ajuba, Actb/Actg1 and Afdn group (Afdn, Lima1, Vcl, Actn4, Actn1).
- Ctnna1/Ctnna3/Ctnna2 activates the complex of Wwc1 + Nf2.
- Wtip/Limd1/Ajuba indirectly activates the complex of Tead2 group (Tead2, Tead3, Tead4, Tead1) + Yap1/Wwtr1.
- Wtip/Limd1/Ajuba inhibits the complex of Lats1/Lats2 + Mob1a/Mob1b.
- The complex of Lats1/Lats2 + Mob1a/Mob1b inhibits the complex of Tead2 group + Yap1/Wwtr1 by phosphorylation.
- Afdn group binds Actb/Actg1.
- Ctnnb1 binds Ctnna1/Ctnna3/Ctnna2.
- Wwc1 activates the complex of Lats1/Lats2 + Mob1a/Mob1b.
- Nf2 activates Sav1.
- Sav1 activates Lats1/Lats2 by phosphorylation.
- Pcdh1 group (Pcdh1, Pcdh11x, Pcdh20, Pcdh9, Pcdh7) inhibits Ppp1cc/Ppp1cb/Ppp1ca and Ctnnb1.
- Pcdh12 group (Pcdh12, Pcdh19, Pcdh10, Pcdh18, Pcdh8, Pcdh17) indirectly activates the complex of Gsk3b + Apc/Apc2 + Csnk1a1.
- Pcdh12 group activates Taok3/Taok1/Taok2.
- Pcdh12 group binds Cdh2/Cdh11.
- Taok3/Taok1/Taok2 activates Map2k3 by phosphorylation.
- Map2k3 activates Mapk12 group (Mapk12, Mapk11, Mapk14, Mapk13) by phosphorylation.
- Mapk12 group activates the complex of Cdh2 + Pcdh12 group + Taok3/Taok1/Taok2.
- Egfr/Erbb2 indirectly activates Rras2 group (Rras2, Mras, Hras, Kras, Nras, Rras, 127681645 [NRAS]).
- Rras2 group activates Raf1.
- Raf1 activates Map2k1/Map2k2 by phosphorylation.
- Map2k1/Map2k2 activates Mapk1/Mapk3 by phosphorylation.
- Pcdh12 group binds Cdh2 and the complex of Wasf1 + Abi2/127675588 [ABI2] + Brk1/127683771 [C3ORF10] + Nckap1l/Nckap1 + Cyfip1/Cyfip2.
- The complex of Wasf1 + Abi2/127675588 [ABI2] + Brk1/127683771 [C3ORF10] + Nckap1l/Nckap1 + Cyfip1/Cyfip2 activates Arpc5l group.
- Actb/Actg1 indirectly activates Cdh2 and Gabrr3 group (Gabrr3, Gabrr2, Gabra3, Gabra5, Gabra6, Gabra1, Gabra4, Gabra2, Gabrb3, Gabrb2, Gabrb1, Gabrd, Gabre, Gabrg3, Gabrg2, Gabrg1, Gabrp, Gabrq, 127680622 [GABRR]).
- Pcdh12 group binds Gabrr3 group.
- Dsg1 binds Erbin.
- Erbin inhibits Shoc2.
- Shoc2 activates Rras2 group.
- Pkp2 indirectly activates Yap1/Wwtr1.
- Pcdh15 binds Cdh23.
- Cdh23 binds Ush1c/Ush1g.
- Ush1c/Ush1g binds Myo1f group (Myo1f, Myo1a, Myo1h, Myo1e, Myo1b, Myo1c, Myo1d, Myo1g, Myo7a).
- Cdh23 binds Pcdh15.
- Pcdh15 binds the complex of Lhfpl2 group (Lhfpl2, Lhfpl5, Lhfpl1, Lhfpl4, Lhfpl6) + Tmie + Tmc4 group (Tmc4, Tmc3, Tmc2, Tmc1, Tmc6, Tmc8, Tmc5, Tmc7) + Cib2.
- Wnt16 group activates the complex of Lrp6/Lrp5 + Fzd9 group.
- The complex of Lrp6/Lrp5 + Fzd9 group indirectly activates Ctnnb1.
- Ctnnb1 activates the complex of Lef1 group + Ep300/Crebbp.
- The complex of Dsg4 group (Dsg4, Dsg1, Dsg2, Dsg3) + Dsc1/Dsc2/Dsc3 binds the complex of Pkp3/Pkp2 + Dsp + Jup.
- The complex of Dsg4 group + Dsc1/Dsc2/Dsc3 indirectly activates Gja1 and Scn3b group (Scn3b, Scn1b, Scn2b, Scn4b, Scn5a).
- The complex of Pkp3/Pkp2 + Dsp + Jup binds Krt18 group (Krt18, Krt9, Krt13, Krt15, Krt24, Krt25, Krt20, Krt27, Krt39, Krt40, Krt26, Krt23, Krt35, Krt19, Krt10, Krt12, Krt8, Krt2, Krt1, Krt72, Krt79, Krt4, Krt5, Krt6a, Krt84, Krt82, Krt7, Krt80, Des, Vim, 127679912 [KRT1], 127694141 [KRT1], 127694820 [KRT1], 127694822 [KRT1], 127694823 [KRT1], 127694824 [KRT1], 127695009 [KRT1], 127695010 [KRT1], 127695011 [KRT1], 127695012 [KRT1], 127695033 [KRT1], 127695036 [KRT1], 127667393 [KRT2], 127667535 [KRT2], 127667536 [KRT2], 127667538 [KRT2], 127667585 [KRT2], 127667616 [KRT2], 127667788 [KRT2], 127667789 [KRT2], 127667790 [KRT2], 127667792 [KRT2], 127667839 [KRT2], 127667841 [KRT2], 127667842 [KRT2]).
- Jup inhibits Ctnnb1.
- Dchs1/Dchs2 binds Fat4.
- Fat4 binds Amotl2/Amotl1, the complex of Mpdz + Pals1 and Atn1/Rere.
- Celsr3/Celsr2/Celsr1 binds the complex of Celsr3/Celsr2/Celsr1 + Vangl1/Vangl2.
- Fat1/Fat2/127689837 [FAT1_3] binds Atn1/Rere, Abi2 group (Abi2, Nckap1l, Nckap1, Cyfip1, Cyfip2, Brk1, Wasf1, 127675588 [ABI2], 127683771 [C3ORF10]) and Enah/Vasp.
- Vangl1/Vangl2 activates Prickle1 group (Prickle1, Prickle3, Prickle2, Prickle4).
- Wnt5b/Wnt5a/Wnt11 activates the complex of Celsr3/Celsr2/Celsr1 + Fzd9 group.
- The complex of Celsr3/Celsr2/Celsr1 + Fzd9 group activates the complex of Dvl3/Dvl1/Dvl2 + Ankrd6.
- The complex of Dvl3/Dvl1/Dvl2 + Ankrd6 activates Daam1/Daam2.
- The complex of Dvl3/Dvl1/Dvl2 + Ankrd6 indirectly activates Rac1/Rac2/Rac3.
- Daam1/Daam2 dissociates from Rhoa/127678704 [RHOA].
- Rhoa/127678704 [RHOA] indirectly activates Mapk8/Mapk9/Mapk10.
- Rac1/Rac2/Rac3 indirectly activates Mapk8/Mapk9/Mapk10.

## Genes
- Wnt2 (127678379): wingless-type MMTV integration site family, member 2 [K00182]
- Wnt2b (127682857): wingless-type MMTV integration site family, member 2 [K00182]
- Wnt4 (127681498): wingless-type MMTV integration site family, member 4 [K00408]
- Wnt5b (127679116): wingless-type MMTV integration site family, member 5 [K00444]
- Wnt5a (127690552): wingless-type MMTV integration site family, member 5 [K00444]
- Wnt6 (127692834): wingless-type MMTV integration site family, member 6 [K00445]
- Wnt7b (127667748): wingless-type MMTV integration site family, member 7 [K00572]
- Wnt7a (127678955): wingless-type MMTV integration site family, member 7 [K00572]
- Wnt9a (127693361): wingless-type MMTV integration site family, member 9 [K01064]
- Wnt9b (127693613): wingless-type MMTV integration site family, member 9 [K01064]
- Wnt10b (127667265): wingless-type MMTV integration site family, member 10 [K01357]
- Wnt10a (127692390): wingless-type MMTV integration site family, member 10 [K01357]
- Wnt11 (127665697): wingless-type MMTV integration site family, member 11 [K01384]
- Wnt16 (127677351): wingless-type MMTV integration site family, member 16 [K01558]
- Apc (127664007): (RefSeq) adenomatous polyposis coli protein isoform X1 [K02085]
- Apc2 (127671274): (RefSeq) adenomatous polyposis coli protein 2 [K02085]
- Ctnnb1 (127688379): catenin beta 1 [K02105]
- Axin1 (127693735): axin 1 [K02157]
- Fzd2 (127694718): (RefSeq) frizzled-2 [K02235]
- Fzd3 (127691396): (RefSeq) frizzled-3 [K02329]
- Dvl3 (127665745): segment polarity protein dishevelled [K02353]
- Dvl1 (127681778): segment polarity protein dishevelled [K02353]
- Dvl2 (127693302): segment polarity protein dishevelled [K02353]
- Fzd4 (127666294): (RefSeq) frizzled-4 [K02354]
- Fzd8 (127664864): (RefSeq) frizzled-8 [K02375]
- Fzd5 (127692564): (RefSeq) frizzled-5 [K02375]
- Fzd6 (127668010): (RefSeq) frizzled-6 [K02376]
- Fzd1 (127678313): (RefSeq) frizzled-1 [K02432]
- Fzd7 (127692563): (RefSeq) frizzled-7 [K02432]
- Nfkb1 (127682655): nuclear factor NF-kappa-B p105 subunit [K02580]
- Tcf7 (127695303): transcription factor 7 [K02620]
- Hras (127694304): (RefSeq) GTPase HRas isoform X1 [K02833]
- Fzd9 (127672627): (RefSeq) frizzled-9 [K02842]
- Fzd10 (127673258): (RefSeq) frizzled-10 [K02842]
- Lrp6 (127679324): low density lipoprotein receptor-related protein 5/6 [K03068]
- Lrp5 (127693357): low density lipoprotein receptor-related protein 5/6 [K03068]
- Gsk3b (127666198): (RefSeq) glycogen synthase kinase-3 beta isoform X1 [K03083; EC 2.7.11.26]
- Wnt1 (127667270): wingless-type MMTV integration site family, member 1 [K03209]
- Egfr (127696026): (RefSeq) epidermal growth factor receptor [K04361; EC 2.7.10.1]
- Fgfr1 (127668903): fibroblast growth factor receptor 1 [K04362; EC 2.7.10.1]
- Pdgfra (127696005): platelet-derived growth factor receptor alpha [K04363; EC 2.7.10.1]
- Raf1 (127679072): RAF proto-oncogene serine/threonine-protein kinase [K04366; EC 2.7.11.1]
- Map2k1 (127688925): mitogen-activated protein kinase kinase 1 [K04368; EC 2.7.12.2]
- Map2k2 (127670680): mitogen-activated protein kinase kinase 2 [K04369; EC 2.7.12.2]
- Mapk1 (127665757): (RefSeq) mitogen-activated protein kinase 1 [K04371; EC 2.7.11.24]
- Mapk3 (127696363): (RefSeq) mitogen-activated protein kinase 3 [K04371; EC 2.7.11.24]
- Axin2 (127694655): (RefSeq) axin-2 [K04385]
- Rac1 (127673107): (RefSeq) ras-related C3 botulinum toxin substrate 1 [K04392]
- 127680236: cell division control protein 42 homolog [K04393]
- Cdc42 (127681499): (RefSeq) cell division control protein 42 homolog isoform X1 [K04393]
- Taok3 (127673148): thousand and one amino acid protein kinase [K04429; EC 2.7.11.1]
- Taok1 (127695454): thousand and one amino acid protein kinase [K04429; EC 2.7.11.1]
- Taok2 (127696168): thousand and one amino acid protein kinase [K04429; EC 2.7.11.1]
- Map2k3 (127695182): mitogen-activated protein kinase kinase 3 [K04432; EC 2.7.12.2]
- Mapk8 (127690613): mitogen-activated protein kinase 8/9/10 (c-Jun N-terminal kinase) [K04440; EC 2.7.11.24]
- Mapk9 (127693530): mitogen-activated protein kinase 8/9/10 (c-Jun N-terminal kinase) [K04440; EC 2.7.11.24]
- Mapk10 (127696261): mitogen-activated protein kinase 8/9/10 (c-Jun N-terminal kinase) [K04440; EC 2.7.11.24]
- Mapk12 (127667557): p38 MAP kinase [K04441; EC 2.7.11.24]
- Mapk11 (127667558): p38 MAP kinase [K04441; EC 2.7.11.24]
- Mapk14 (127669916): p38 MAP kinase [K04441; EC 2.7.11.24]
- Mapk13 (127669983): p38 MAP kinase [K04441; EC 2.7.11.24]
- Chuk (127687060): inhibitor of nuclear factor kappa-B kinase subunit alpha [K04467; EC 2.7.11.10]
- Tcf7l1 (127678793): transcription factor 7-like 1 [K04490]
- Tcf7l2 (127685650): transcription factor 7-like 2 [K04491]
- Lef1 (127682687): lymphoid enhancer-binding factor 1 [K04492]
- Ep300 (127668181): (RefSeq) histone acetyltransferase p300 isoform X1 [K04498; EC 2.3.1.48]
- Crebbp (127695396): (RefSeq) CREB-binding protein isoform X1 [K04498; EC 2.3.1.48]
- Psen1 (127687156): presenilin 1 [K04505; EC 3.4.23.-]
- Vangl1 (127682889): vang-like [K04510]
- Vangl2 (127697846): vang-like [K04510]
- Prickle1 (127667849): prickle [K04511]
- Prickle3 (127675040): prickle [K04511]
- Prickle2 (127678967): prickle [K04511]
- Prickle4 (127692085): prickle [K04511]
- Daam1 (127687254): (RefSeq) disheveled-associated activator of morphogenesis 1 [K04512]
- Daam2 (127692056): (RefSeq) disheveled-associated activator of morphogenesis 2 isoform X1 [K04512]
- 127678704: transforming protein RhoA-like [K04513]
- Rhoa (127688540): (RefSeq) transforming protein RhoA [K04513]
- Rock1 (127698095): (RefSeq) rho-associated protein kinase 1 isoform X1 [K04514; EC 2.7.11.39]
- Psen2 (127697280): presenilin 2 [K04522; EC 3.4.23.-]
- Celsr1 (127667491): (RefSeq) cadherin EGF LAG seven-pass G-type receptor 1 [K04600]
- Celsr2 (127682799): (RefSeq) cadherin EGF LAG seven-pass G-type receptor 2 [K04601]
- Celsr3 (127688518): (RefSeq) cadherin EGF LAG seven-pass G-type receptor 3 [K04602]
- Nfkbia (127687319): NF-kappa-B inhibitor alpha [K04734]
- Rela (127692218): transcription factor p65 [K04735]
- Scn5a (127688404): voltage-gated sodium channel type V alpha [K04838]
- Scn1b (127671101): voltage-gated sodium channel type I beta [K04845]
- Scn2b (127689148): voltage-gated sodium channel type II beta [K04846]
- Scn3b (127689938): voltage-gated sodium channel type III beta [K04847]
- Scn4b (127689147): voltage-gated sodium channel type IV beta [K04848]
- Erbb2 (127694575): (RefSeq) receptor tyrosine-protein kinase erbB-2 [K05083; EC 2.7.10.1]
- Igf1r (127667679): insulin-like growth factor 1 receptor [K05087; EC 2.7.10.1]
- Pdgfrb (127663737): platelet-derived growth factor receptor beta [K05089; EC 2.7.10.1]
- Flt4 (127693901): FMS-like tyrosine kinase 4 [K05097; EC 2.7.10.1]
- Kdr (127696048): kinase insert domain protein receptor [K05098; EC 2.7.10.1]
- Met (127678373): proto-oncogene tyrosine-protein kinase Met [K05099; EC 2.7.10.1]
- Ryk (127688652): RYK receptor-like tyrosine kinase [K05128; EC 2.7.10.1]
- Gabra3 (127674928): gamma-aminobutyric acid receptor subunit alpha [K05175]
- Gabra5 (127682118): gamma-aminobutyric acid receptor subunit alpha [K05175]
- Gabra6 (127694110): gamma-aminobutyric acid receptor subunit alpha [K05175]
- Gabra1 (127694115): gamma-aminobutyric acid receptor subunit alpha [K05175]
- Gabra4 (127696071): gamma-aminobutyric acid receptor subunit alpha [K05175]
- Gabra2 (127696140): gamma-aminobutyric acid receptor subunit alpha [K05175]
- Gabrb3 (127682100): gamma-aminobutyric acid receptor subunit beta [K05181]
- Gabrb2 (127694337): gamma-aminobutyric acid receptor subunit beta [K05181]
- Gabrb1 (127696555): gamma-aminobutyric acid receptor subunit beta [K05181]
- Gabrd (127681766): gamma-aminobutyric acid receptor subunit delta [K05184]
- Gabre (127675462): gamma-aminobutyric acid receptor subunit epsilon [K05185]
- Gabrg3 (127682130): gamma-aminobutyric acid receptor subunit gamma [K05186]
- Gabrg2 (127694083): gamma-aminobutyric acid receptor subunit gamma [K05186]
- Gabrg1 (127696159): gamma-aminobutyric acid receptor subunit gamma [K05186]
- Gabrp (127695286): gamma-aminobutyric acid receptor subunit pi [K05189]
- Gabrr3 (127666348): gamma-aminobutyric acid receptor subunit rho [K05190]
- Gabrr2 (127680618): gamma-aminobutyric acid receptor subunit rho [K05190]
- 127680622: gamma-aminobutyric acid receptor subunit rho [K05190]
- Gabrq (127675658): gamma-aminobutyric acid receptor subunit theta [K05192]
- Atn1 (127679188): atrophin-1 (dentatorubral-pallidoluysian atrophy protein) [K05626]
- Rere (127681698): arginine-glutamic acid dipeptide repeats protein [K05628]
- Cdh1 (127671435): (RefSeq) cadherin-1 isoform X1 [K05689]
- Ctnnd1 (127685531): catenin (cadherin-associated protein), delta 1 [K05690]
- Ctnna1 (127663689): catenin alpha [K05691]
- Ctnna3 (127670174): catenin alpha [K05691]
- Ctnna2 (127678797): catenin alpha [K05691]
- Actb (127672380): (RefSeq) actin, cytoplasmic 1 [K05692]
- Actg1 (127693448): (RefSeq) actin, cytoplasmic 2 [K05692]
- Actn4 (127672140): (RefSeq) alpha-actinin-4 [K05699]
- Actn1 (127687190): (RefSeq) alpha-actinin-1 isoform X1 [K05699]
- Vcl (127690500): (RefSeq) vinculin isoform X1 [K05700]
- Afdn (127673587): afadin [K05702]
- Ptk2 (127668195): focal adhesion kinase 1 [K05725; EC 2.7.10.2]
- Vav3 (127682783): guanine nucleotide exchange factor VAV [K05730]
- Vav2 (127685118): guanine nucleotide exchange factor VAV [K05730]
- Vav1 (127693030): guanine nucleotide exchange factor VAV [K05730]
- Arhgap35 (127676297): glucocorticoid receptor DNA-binding factor 1 [K05732]
- Enah (127697298): enabled [K05746]
- Cyfip1 (127668169): cytoplasmic FMR1 interacting protein [K05749]
- Cyfip2 (127694282): cytoplasmic FMR1 interacting protein [K05749]
- Nckap1l (127667815): NCK-associated protein 1 [K05750]
- Nckap1 (127685520): NCK-associated protein 1 [K05750]
- 127675588: abl interactor 2 [K05751]
- Abi2 (127692386): abl interactor 2 [K05751]
- Brk1 (127679053): chromosome 3 open reading frame 10 [K05752]
- 127683771: chromosome 3 open reading frame 10 [K05752]
- Wasf1 (127669517): WAS protein family, member 1 [K05753]
- 127677663: actin related protein 2/3 complex, subunit 5 [K05754]
- Arpc5l (127685329): actin related protein 2/3 complex, subunit 5 [K05754]
- Arpc5 (127697276): actin related protein 2/3 complex, subunit 5 [K05754]
- Arpc4 (127679037): actin related protein 2/3 complex, subunit 4 [K05755]
- Arpc3 (127672720): actin related protein 2/3 complex, subunit 3 [K05756]
- Arpc1b (127672403): actin related protein 2/3 complex, subunit 1A/1B [K05757]
- Arpc1a (127672404): actin related protein 2/3 complex, subunit 1A/1B [K05757]
- Arpc2 (127691868): actin related protein 2/3 complex, subunit 2 [K05758]
- Ptk2b (127691379): focal adhesion kinase 2 [K05871; EC 2.7.10.2]
- Pals1 (127687204): MAGUK p55 subfamily member 5 [K06091]
- Mpdz (127680892): multiple PDZ domain protein [K06095]
- Amotl2 (127688653): angiomotin like [K06104]
- Amotl1 (127689424): angiomotin like [K06104]
- Psenen (127671583): presenilin enhancer 2 [K06170]
- Ncstn (127697818): nicastrin [K06171]
- Ppp1cc (127672377): serine/threonine-protein phosphatase PP1 catalytic subunit [K06269; EC 3.1.3.16]
- Ppp1cb (127687567): serine/threonine-protein phosphatase PP1 catalytic subunit [K06269; EC 3.1.3.16]
- Ppp1ca (127693041): serine/threonine-protein phosphatase PP1 catalytic subunit [K06269; EC 3.1.3.16]
- Vasp (127675690): (RefSeq) vasodilator-stimulated phosphoprotein isoform X1 [K06274]
- Cdh5 (127671647): cadherin 5, type 2, VE-cadherin [K06533]
- Ywhae (127693701): (RefSeq) 14-3-3 protein epsilon [K06630]
- Mob1a (127678838): MOB kinase activator 1 [K06685]
- Mob1b (127695960): MOB kinase activator 1 [K06685]
- Adam10 (127688848): disintegrin and metalloproteinase domain-containing protein 10 [K06704; EC 3.4.24.81]
- Cdh2 (127663965): (RefSeq) cadherin-2 [K06736]
- Cdh3 (127671442): cadherin 3, type 1, P-cadherin [K06796]
- Cdh4 (127686360): cadherin 4, type 1, R-cadherin [K06797]
- Cdh7 (127697279): cadherin 7, type 2 [K06799]
- Cdh11 (127671770): cadherin 11, type 2, OB-cadherin [K06803]
- Cdh12 (127666734): cadherin 12, type 2, N-cadherin 2 [K06804]
- Cdh19 (127697724): cadherin 19, type 2 [K06806]
- Cdh20 (127697703): cadherin 20, type 2 [K06807]
- Cdh13 (127671934): (RefSeq) cadherin-13 [K06808]
- Cdh15 (127671739): cadherin 15, M-cadherin [K06809]
- Cdh16 (127671832): cadherin 16, KSP-cadherin [K06810]
- Cdh17 (127680555): cadherin 17, LI cadherin [K06811]
- Cdh23 (127669569): cadherin 23 [K06813]
- Ikbkb (127668811): inhibitor of nuclear factor kappa-B kinase subunit beta [K07209; EC 2.7.11.10]
- Ikbkg (127675793): inhibitor of nuclear factor kappa-B kinase subunit gamma [K07210]
- Gja1 (127669682): gap junction alpha-1 protein [K07372]
- Dsg1 (127663771): desmoglein 1 [K07596]
- Dsg2 (127663931): desmoglein 2 [K07597]
- Dsg3 (127664032): desmoglein 3 [K07598]
- Dsg4 (127663676): desmoglein 4 [K07599]
- Dsc1 (127663855): desmocollin 1 [K07600]
- Dsc2 (127664011): (RefSeq) desmocollin-2 [K07601]
- Dsc3 (127663857): desmocollin 3 [K07602]
- Krt18 (127668032): (RefSeq) keratin, type I cytoskeletal 18 [K07604]
- 127679912: keratin, type I cytoskeletal 18 [K07604]
- Krt9 (127693669): (RefSeq) keratin, type I cytoskeletal 9 [K07604]
- Krt13 (127693891): (RefSeq) keratin, type I cytoskeletal 13 [K07604]
- Krt15 (127693900): (RefSeq) keratin, type I cytoskeletal 15 [K07604]
- Krt24 (127693916): (RefSeq) keratin, type I cytoskeletal 24 [K07604]
- Krt25 (127693917): (RefSeq) LOW QUALITY PROTEIN: keratin, type I cytoskeletal 25 [K07604]
- Krt20 (127693997): (RefSeq) keratin, type I cytoskeletal 20 [K07604]
- Krt27 (127694127): (RefSeq) keratin, type I cytoskeletal 27 [K07604]
- 127694141: keratin, type I cytoskeletal 28 [K07604]
- Krt39 (127694242): (RefSeq) keratin, type I cytoskeletal 39 [K07604]
- Krt40 (127694270): (RefSeq) keratin, type I cytoskeletal 40 isoform X1 [K07604]
- Krt26 (127694302): (RefSeq) keratin, type I cytoskeletal 26 isoform X1 [K07604]
- Krt23 (127694535): (RefSeq) keratin, type I cytoskeletal 23 [K07604]
- 127694820: keratin, type I cytoskeletal 14 isoform X1 [K07604]
- 127694822: keratin, type I cytoskeletal 17 isoform X1 [K07604]
- 127694823: keratin, type I cytoskeletal 16 isoform X1 [K07604]
- 127694824: keratin, type I cytoskeletal 42 [K07604]
- 127695009: keratin, type I cuticular Ha3-I [K07604]
- 127695010: keratin, type I cuticular Ha4 [K07604]
- 127695011: keratin, type I cuticular Ha3-II [K07604]
- 127695012: keratin, type I cuticular Ha1 [K07604]
- 127695033: keratin, type I cuticular Ha6 [K07604]
- Krt35 (127695035): (RefSeq) keratin, type I cuticular Ha5 [K07604]
- 127695036: keratin, type I cuticular Ha2 [K07604]
- Krt19 (127695095): (RefSeq) keratin, type I cytoskeletal 19 [K07604]
- Krt10 (127695133): (RefSeq) keratin, type I cytoskeletal 10 [K07604]
- Krt12 (127695147): (RefSeq) keratin, type I cytoskeletal 12 isoform X1 [K07604]
- 127667393: keratin, type II cuticular Hb1-like [K07605]
- Krt8 (127667531): (RefSeq) keratin, type II cytoskeletal 8 [K07605]
- Krt2 (127667532): (RefSeq) keratin, type II cytoskeletal 2 epidermal [K07605]
- Krt1 (127667533): (RefSeq) keratin, type II cytoskeletal 1 [K07605]
- 127667535: keratin, type II cytoskeletal 1b [K07605]
- 127667536: keratin, type II cytoskeletal 2 oral [K07605]
- Krt72 (127667537): (RefSeq) keratin, type II cytoskeletal 72 isoform X1 [K07605]
- 127667538: keratin, type II cytoskeletal 73 [K07605]
- Krt79 (127667539): (RefSeq) keratin, type II cytoskeletal 79 [K07605]
- Krt4 (127667540): (RefSeq) keratin, type II cytoskeletal 4 [K07605]
- Krt5 (127667578): (RefSeq) LOW QUALITY PROTEIN: keratin, type II cytoskeletal 5 [K07605]
- Krt6a (127667584): (RefSeq) keratin, type II cytoskeletal 6A [K07605]
- 127667585: keratin, type II cytoskeletal 6A-like [K07605]
- 127667616: keratin, type II cytoskeletal 71 [K07605]
- Krt84 (127667787): (RefSeq) keratin, type II cuticular Hb4 [K07605]
- 127667788: keratin, type II cytoskeletal 75 isoform X1 [K07605]
- 127667789: LOW QUALITY PROTEIN: keratin, type II cytoskeletal 6A-like [K07605]
- 127667790: keratin, type II cytoskeletal cochleal-like [K07605]
- Krt82 (127667791): (RefSeq) LOW QUALITY PROTEIN: keratin, type II cuticular Hb2 [K07605]
- 127667792: keratin, type II cuticular Hb5 [K07605]
- Krt7 (127667838): (RefSeq) keratin, type II cytoskeletal 7 [K07605]
- 127667839: keratin, type II cuticular 87 [K07605]
- 127667841: keratin, type II cuticular Hb6 [K07605]
- 127667842: keratin, type II cuticular Hb1 [K07605]
- Krt80 (127668034): (RefSeq) keratin, type II cytoskeletal 80 [K07605]
- Vim (127664765): (RefSeq) vimentin [K07606]
- Des (127692618): desmin [K07610]
- Kras (127679399): (RefSeq) GTPase KRas isoform X1 [K07827]
- 127681645: LOW QUALITY PROTEIN: GTPase NRas-like [K07828]
- Nras (127682882): (RefSeq) GTPase NRas [K07828]
- Rras (127669573): (RefSeq) ras-related protein R-Ras [K07829]
- Rras2 (127697663): (RefSeq) ras-related protein R-Ras2 isoform X1 [K07830]
- Mras (127688675): (RefSeq) ras-related protein M-Ras [K07831]
- Rac2 (127667509): (RefSeq) ras-related C3 botulinum toxin substrate 2 [K07860]
- Rac3 (127694194): (RefSeq) ras-related C3 botulinum toxin substrate 3 isoform X1 [K07861]
- Lats1 (127674093): serine/threonine-protein kinase LATS1/2 [K08791; EC 2.7.11.1]
- Lats2 (127691469): serine/threonine-protein kinase LATS1/2 [K08791; EC 2.7.11.1]
- Csnk1a1 (127698109): casein kinase 1, alpha [K08957; EC 2.7.11.1]
- Tead2 (127669400): transcriptional enhancer factor [K09448]
- Tead3 (127670117): transcriptional enhancer factor [K09448]
- Tead4 (127678120): transcriptional enhancer factor [K09448]
- Tead1 (127697784): transcriptional enhancer factor [K09448]
- Jup (127693846): (RefSeq) junction plakoglobin [K10056]
- Myo1f (127670888): (RefSeq) unconventional myosin-If isoform X1 [K10356]
- Myo1a (127671122): (RefSeq) unconventional myosin-Ia [K10356]
- Myo1h (127673397): (RefSeq) unconventional myosin-Ih [K10356]
- Myo1e (127688856): (RefSeq) unconventional myosin-Ie [K10356]
- Myo1b (127692392): (RefSeq) unconventional myosin-Ib isoform X1 [K10356]
- Myo1c (127693712): (RefSeq) unconventional myosin-Ic isoform X1 [K10356]
- Myo1d (127695377): (RefSeq) unconventional myosin-Id isoform X1 [K10356]
- Myo1g (127695845): (RefSeq) unconventional myosin-Ig isoform X1 [K10356]
- Myo7a (127665763): myosin VIIa [K10359]
- Dsp (127664927): (RefSeq) desmoplakin isoform X1 [K10381]
- Pkp2 (127666134): plakophilin 2 [K12642]
- Erbin (127667004): erbb2-interacting protein [K12796]
- Ppp1r1b (127694104): protein phosphatase 1 regulatory subunit 1B [K15494]
- Ywhaz (127667293): (RefSeq) 14-3-3 protein zeta/delta [K16197]
- Ywhab (127686221): (RefSeq) 14-3-3 protein beta/alpha [K16197]
- Ywhaq (127687437): (RefSeq) 14-3-3 protein theta [K16197]
- Ywhag (127672677): (RefSeq) 14-3-3 protein gamma [K16198]
- Ywhah (127696053): (RefSeq) 14-3-3 protein eta isoform X1 [K16198]
- 127663657: protocadherin alpha-2-like [K16493]
- 127663658: protocadherin alpha-1-like [K16493]
- 127663731: protocadherin alpha-C2 isoform X1 [K16493]
- 127663769: protocadherin alpha-3-like [K16493]
- Pcdhac1 (127664100): (RefSeq) protocadherin alpha-C1 [K16493]
- 127664101: LOW QUALITY PROTEIN: protocadherin alpha-11-like [K16493]
- 127664102: protocadherin alpha-10 [K16493]
- 127664103: LOW QUALITY PROTEIN: protocadherin alpha-9-like [K16493]
- 127664104: protocadherin alpha-7-like [K16493]
- 127664105: protocadherin alpha-8-like [K16493]
- 127664106: LOW QUALITY PROTEIN: protocadherin alpha-7-like [K16493]
- 127664107: protocadherin alpha-6-like [K16493]
- 127664108: protocadherin alpha-5-like [K16493]
- 127663802: protocadherin beta-6-like [K16494]
- 127663804: protocadherin beta-6-like [K16494]
- Pcdh1 (127663917): protocadherin delta 1 [K16498]
- Pcdh11x (127674952): protocadherin delta 1 [K16498]
- Pcdh20 (127690915): protocadherin delta 1 [K16498]
- Pcdh9 (127691229): protocadherin delta 1 [K16498]
- Pcdh7 (127696343): protocadherin delta 1 [K16498]
- Pcdh12 (127663814): protocadherin 12/17/18, delta 2 [K16499]
- Pcdh19 (127675661): protocadherin 12/17/18, delta 2 [K16499, K28837]
- Pcdh10 (127682370): protocadherin 12/17/18, delta 2 [K16499]
- Pcdh18 (127683373): protocadherin 12/17/18, delta 2 [K16499]
- Pcdh8 (127691155): protocadherin 12/17/18, delta 2 [K16499]
- Pcdh17 (127691239): protocadherin 12/17/18, delta 2 [K16499]
- Pcdh15 (127669502): protocadherin-15 [K16500]
- Fat1 (127668462): (RefSeq) protocadherin Fat 1 isoform X1 [K16506]
- 127689837: protocadherin Fat 3 [K16506]
- Fat2 (127694237): (RefSeq) protocadherin Fat 2 [K16506]
- Dchs1 (127663700): protocadherin-16/23 [K16507]
- Dchs2 (127683227): protocadherin-16/23 [K16507]
- Fat4 (127683390): protocadherin Fat 4 [K16669]
- Wtip (127671063): (RefSeq) Wilms tumor protein 1-interacting protein [K16682]
- Limd1 (127688338): (RefSeq) LIM domain-containing protein 1 isoform X1 [K16682]
- Ajuba (127691561): (RefSeq) LIM domain-containing protein ajuba [K16682]
- Nf2 (127696824): merlin [K16684]
- Wwc1 (127695132): protein KIBRA [K16685]
- Sav1 (127687272): scaffold protein salvador [K16686]
- Yap1 (127689443): transcriptional coactivator YAP1 [K16687]
- Wwtr1 (127683335): WW domain-containing transcription regulator protein 1 [K16820]
- Actr2 (127696462): (RefSeq) actin-related protein 2 [K17260]
- Rock2 (127687452): (RefSeq) rho-associated protein kinase 2 [K17388; EC 2.7.11.39]
- Actr3b (127678194): (RefSeq) actin-related protein 3B isoform X1 [K18584]
- Actr3 (127697740): (RefSeq) actin-related protein 3 [K18584]
- Shoc2 (127685910): leucine-rich repeat protein SHOC2 [K19613]
- Ankrd6 (127680612): (RefSeq) ankyrin repeat domain-containing protein 6 isoform X1 [K21435]
- Ush1c (127692608): harmonin [K21877]
- Ush1g (127695391): Usher syndrome type-1G protein [K21878]
- Tmc4 (127667036): transmembrane channel-like protein [K21988]
- Tmc3 (127681668): transmembrane channel-like protein [K21988]
- Tmc2 (127684575): transmembrane channel-like protein [K21988]
- Tmc1 (127685702): transmembrane channel-like protein [K21988]
- Tmc6 (127695583): transmembrane channel-like protein [K21988]
- Tmc8 (127695584): transmembrane channel-like protein [K21988]
- Tmc5 (127697328): transmembrane channel-like protein [K21988]
- Tmc7 (127697377): transmembrane channel-like protein [K21988]
- Cdh26 (127685002): cadherin 26 [K22658]
- Lima1 (127667236): LIM domain and actin-binding protein 1 [K23026]
- Ctnnd2 (127666960): catenin delta-2 [K23491]
- Cib2 (127689058): calcium and integrin-binding protein 2 [K23837]
- Lhfpl2 (127666842): LHFPL tetraspan subfamily member protein [K23893]
- Lhfpl5 (127670018): LHFPL tetraspan subfamily member protein [K23893]
- Lhfpl1 (127675665): LHFPL tetraspan subfamily member protein [K23893]
- Lhfpl4 (127679028): LHFPL tetraspan subfamily member protein [K23893]
- Lhfpl6 (127683355): LHFPL tetraspan subfamily member protein [K23893]
- Tmie (127689582): transmembrane inner ear expressed protein [K23907]
- Pkp3 (127694387): plakophilin 3 [K28841]
